Pathway: AGE-RAGE signaling pathway in diabetic complications - Ovis aries (sheep)
KEGG pathway oas04933
Organism: Ovis aries (sheep) (Eukaryotes > Animals > Mammals > Artiodactyla)
Derived from the reference map by orthology, which does not show that the pathway is active here.
Class: Human Diseases > Endocrine and metabolic disease

Advanced glycation end products (AGEs) are a complex group of compounds produced through the non-enzymatic glycation and oxidation of proteins, lipids and nucleic acids, primarily due to aging and under certain pathologic condition such as huperglycemia. Some of the best chemically characterized AGEs include N-epsilon-carboxy-methyl-lysine (CML), N-epsilon-carboxy-ethyl-lysine (CEL), and Imidazolone. The major receptor for AGEs, known as receptor for advanced glycation end products (RAGE or AGER), belongs to the immunoglobulin superfamily and has been described as a pattern recognition receptor. AGE/RAGE signaling elicits activation of multiple intracellular signal pathways involving NADPH oxidase, protein kinase C, and MAPKs, then resulting in NF-kappaB activity. NF-kappa B promotes the expression of pro-inflammatory cytokines such as IL-1, IL-6 and TNF-alpha and a variety of atherosclerosis-related genes, including VCAM-1, tissue factor, VEGF, and RAGE. In addition, JAK-STAT-mediated and PI3K-Akt-dependent pathways are induced via RAGE, which in turn participate in cell proliferation and apoptosis respectively. Hypoxia-mediated induction of Egr-1 was also shown to require the AGE-RAGE interaction. The results of these signal transductions have been reported to be the possible mechanism that initates diabetic complications.

Interactions and regulation (reference wiring, genes placed by orthology)
- Key: -> activation, -| inhibition, => induced expression, =| repressed expression, --- binding, -+- dissociation, ..> indirect effect, -/- lost interaction, ... state change.
- AGT -> AGTR1
- AGTR1 -> TGFB2/TGFB3; TGFB1 (indirect effect)
- TGFB1 -> TGFBR2
- TGFB2/TGFB3 -> TGFBR2
- TGFBR1 phosphorylates SMAD2/SMAD3
- SMAD2/SMAD3 -> SMAD4
- Calcium cation -> PRKCA group (PRKCA, PRKCB, PRKCD, PRKCE, PRKCZ)
- PRKCA group -> MAPK1/MAPK3; MAPK13 group (MAPK13, MAPK14, MAPK12, MAPK11); MAPK8/MAPK10/MAPK9 (phosphorylation, indirect effect)
- PRKCA group -> NOX1/CYBB/NOX4 (indirect effect)
- MAPK13 group -> JUN; RELA/NFKB1 (indirect effect)
- MAPK13 group -> SMAD2/SMAD3 (phosphorylation, indirect effect)
- JUN => TGFB1; AGER; VEGFA group (VEGFA, VEGFB, VEGFD, VEGFC); 101120093 [CCL2]; SERPINE1; SELE; 101113636 [VCAM1]/101114226 [VCAM1]; ICAM1; MMP2; IL1A/IL1B; IL6; CXCL8; TNF; F3; EDN1; THBD
- RELA/NFKB1 => AGER; VEGFA group; 101120093 [CCL2]; SERPINE1; SELE; 101113636 [VCAM1]/101114226 [VCAM1]; ICAM1; MMP2; IL1A/IL1B; IL6; CXCL8; TNF; F3; EDN1; THBD
- MAPK1/MAPK3 -> JUN; RELA/NFKB1 (indirect effect)
- MAPK1/MAPK3 -> SMAD2/SMAD3 (phosphorylation, indirect effect)
- MAPK8/MAPK10/MAPK9 -> JUN; RELA/NFKB1 (indirect effect)
- [Protein]-N(epsilon)-(carboxymethyl)lysine/[Protein]-N(epsilon)-(carboxyethyl)lysine/[Protein]-pyrraline -> AGER
- AGER -> NOX1/CYBB/NOX4; DIAPH1
- AGER -> PLCD1 group (PLCD1, PLCD4, PLCD3, PLCB1, PLCB4, PLCB2, PLCB3, PLCG1, PLCG2, PLCE1); PIK3CB group (PIK3CB, PIK3CA, PIK3CD, PIK3R2, PIK3R1, PIK3R3) (indirect effect)
- AGER -> JAK2 (phosphorylation)
- PLCD1 group -> Diacylglycerol; D-myo-Inositol 1,4,5-trisphosphate
- Diacylglycerol -> PRKCA group
- DIAPH1 -> RAC1/CDC42/114108599 [CDC42] (indirect effect)
- RAC1/CDC42/114108599 [CDC42] -> MAPK8/MAPK10/MAPK9; MAPK13 group (indirect effect)
- PIK3CB group -> AKT1/AKT3/AKT2; CASP3 (indirect effect)
- AKT1/AKT3/AKT2 -> RELA/NFKB1 (indirect effect)
- JAK2 -> STAT3; STAT1/STAT3; STAT5A/STAT5B (phosphorylation)
- STAT3 => PIM1; NFATC1
- PIM1 -> NFATC1 (indirect effect)
- STAT5A/STAT5B => CCND1
- STAT1/STAT3 => COL1A1/COL1A2
- HRAS group (HRAS, KRAS, NRAS, 114114919 [HRAS]) -> MAPK1/MAPK3; MAPK13 group (indirect effect)
- N-Acylsphingosine -> MAPK8/MAPK10/MAPK9; MAPK13 group (indirect effect)
- MAPK13 group -> FOXO1; BAX (indirect effect)
- MAPK13 group -| BCL2 (indirect effect)
- BAX -> CASP3 (indirect effect)
- BCL2 -> CASP3 (indirect effect)
- MAPK8/MAPK10/MAPK9 -> FOXO1; BAX (indirect effect)
- MAPK8/MAPK10/MAPK9 -| BCL2 (indirect effect)
- NOS3 -> MAPK13 group; MAPK8/MAPK10/MAPK9 (indirect effect)
- AGER -> PRKCB (indirect effect)
- PRKCB -> MAPK8/MAPK10/MAPK9 (indirect effect)
- MAPK8/MAPK10/MAPK9 -> EGR1 (indirect effect)

Genes
- NOX4 (100034665): NADPH oxidase 4 isoform X2 [K21423; EC 1.6.3.-]
- NOX1 (100034667): NADPH oxidase 1 isoform X1 [K08008]
- CYBB (100036757): cytochrome b-245 heavy chain [K21421; EC 1.-.-.-]
- COL3A1 (100101231): collagen alpha-1(III) chain [K19720]
- RAC1 (100101233): ras-related C3 botulinum toxin substrate 1 [K04392]
- CDKN1B (100127219): cyclin-dependent kinase inhibitor 1B [K06624]
- CDK4 (100144756): cyclin-dependent kinase 4 [K02089; EC 2.7.11.22]
- CCND1 (100144763): G1/S-specific cyclin-D1 [K04503]
- MAPK13 (100194428): mitogen-activated protein kinase 13 [K04441; EC 2.7.11.24]
- FN1 (100216462): fibronectin isoform X4 [K05717]
- MAPK14 (100217411): mitogen-activated protein kinase 14 [K04441; EC 2.7.11.24]
- PIM1 (100272002): serine/threonine-protein kinase pim-1 [K04702; EC 2.7.11.1]
- AKT1 (100294652): RAC-alpha serine/threonine-protein kinase [K04456; EC 2.7.11.1]
- STAT3 (100294659): signal transducer and activator of transcription 3 isoform X10 [K04692]
- STAT1 (100307049): signal transducer and activator of transcription 1-alpha/beta [K11220]
- SERPINE1 (100381267): plasminogen activator inhibitor 1 precursor [K03982]
- RELA (101102191): transcription factor p65 [K04735]
- NRAS (101102438): GTPase NRas [K07828]
- COL4A3 (101102790): collagen alpha-3(IV) chain isoform X1 [K06237]
- CDC42 (101102792): cell division control protein 42 homolog [K04393]
- VEGFD (101102873): vascular endothelial growth factor D [K05449]
- THBD (101103256): thrombomodulin [K03907]
- PLCG1 (101103341): 1-phosphatidylinositol 4,5-bisphosphate phosphodiesterase gamma-1 isoform X1 [K01116; EC 3.1.4.11]
- PLCB1 (101103585): 1-phosphatidylinositol 4,5-bisphosphate phosphodiesterase beta-1 isoform X1 [K05858; EC 3.1.4.11]
- HRAS (101104357): GTPase HRas isoform X1 [K02833]
- VEGFC (101105629): vascular endothelial growth factor C isoform X1 [K05449]
- PLCE1 (101105703): 1-phosphatidylinositol 4,5-bisphosphate phosphodiesterase epsilon-1 isoform X1 [K05860; EC 3.1.4.11]
- DIAPH1 (101106682): protein diaphanous homolog 1 [K05740]
- PLCB4 (101106864): 1-phosphatidylinositol 4,5-bisphosphate phosphodiesterase beta-4 isoform X9 [K05858; EC 3.1.4.11]
- PRKCD (101107639): protein kinase C delta type isoform X1 [K06068; EC 2.7.11.13]
- FOXO1 (101107877): forkhead box protein O1 [K07201]
- NFATC1 (101108097): nuclear factor of activated T-cells, cytoplasmic 1 isoform X6 [K04446]
- NFKB1 (101108228): nuclear factor NF-kappa-B p105 subunit isoform X2 [K02580]
- PIK3CB (101109759): phosphatidylinositol 4,5-bisphosphate 3-kinase catalytic subunit beta isoform [K00922; EC 2.7.1.153]
- PIK3CA (101110015): phosphatidylinositol 4,5-bisphosphate 3-kinase catalytic subunit alpha isoform [K00922; EC 2.7.1.153]
- PRKCA (101110074): protein kinase C alpha type isoform X1 [K02677; EC 2.7.11.13]
- PRKCE (101110314): protein kinase C epsilon type isoform X2 [K18050; EC 2.7.11.13]
- PLCD1 (101110367): 1-phosphatidylinositol 4,5-bisphosphate phosphodiesterase delta-1 isoform X2 [K05857; EC 3.1.4.11]
- PLCD4 (101111344): 1-phosphatidylinositol 4,5-bisphosphate phosphodiesterase delta-4 isoform X1 [K05857; EC 3.1.4.11]
- PIK3R2 (101111546): phosphatidylinositol 3-kinase regulatory subunit beta isoform X2 [K02649]
- AGER (101111586): advanced glycosylation end product-specific receptor isoform X3 [K19722]
- COL4A5 (101112706): collagen alpha-5(IV) chain [K06237]
- PLCB2 (101113074): 1-phosphatidylinositol 4,5-bisphosphate phosphodiesterase beta-2 isoform X1 [K05858; EC 3.1.4.11]
- COL4A6 (101113128): collagen alpha-6(IV) chain isoform X2 [K06237]
- 101113636: vascular cell adhesion protein 1 [K06527]
- JAK2 (101113909): tyrosine-protein kinase JAK2 [K04447; EC 2.7.10.2]
- KRAS (101114005): GTPase KRas isoform X1 [K07827]
- 101114226: vascular cell adhesion protein 1-like isoform X1 [K06527]
- SMAD2 (101114231): mothers against decapentaplegic homolog 2 isoform X1 [K04500]
- MAPK1 (101115485): mitogen-activated protein kinase 1 isoform X2 [K04371; EC 2.7.11.24]
- COL4A1 (101115552): collagen alpha-1(IV) chain [K06237]
- COL4A2 (101115805): collagen alpha-2(IV) chain isoform X1 [K06237]
- VEGFB (101115840): vascular endothelial growth factor B isoform X2 [K16858]
- MAPK12 (101115956): mitogen-activated protein kinase 12 isoform X1 [K04441; EC 2.7.11.24]
- PLCB3 (101116105): 1-phosphatidylinositol 4,5-bisphosphate phosphodiesterase beta-3 [K05858; EC 3.1.4.11]
- MAPK8 (101116201): mitogen-activated protein kinase 8 isoform X1 [K04440; EC 2.7.11.24]
- MAPK11 (101116223): mitogen-activated protein kinase 11 isoform X2 [K04441; EC 2.7.11.24]
- PIK3CD (101117348): phosphatidylinositol 4,5-bisphosphate 3-kinase catalytic subunit delta isoform isoform X3 [K00922; EC 2.7.1.153]
- PLCD3 (101118035): 1-phosphatidylinositol 4,5-bisphosphate phosphodiesterase delta-3 isoform X1 [K05857; EC 3.1.4.11]
- COL4A4 (101118172): collagen alpha-4(IV) chain isoform X1 [K06237]
- PRKCB (101118410): protein kinase C beta type isoform X1 [K19662; EC 2.7.11.13]
- AKT3 (101118462): RAC-gamma serine/threonine-protein kinase isoform X2 [K04456; EC 2.7.11.1]
- F3 (101118918): tissue factor [K03901]
- AKT2 (101119242): RAC-beta serine/threonine-protein kinase [K04456; EC 2.7.11.1]
- AGT (101119440): angiotensinogen [K09821]
- BCL2 (101119602): apoptosis regulator Bcl-2 isoform X1 [K02161]
- 101120093: C-C motif chemokine 2 [K14624]
- MAPK10 (101120665): mitogen-activated protein kinase 10 isoform X2 [K04440; EC 2.7.11.24]
- MAPK9 (101120826): mitogen-activated protein kinase 9 isoform X1 [K04440; EC 2.7.11.24]
- PIK3R1 (101121455): phosphatidylinositol 3-kinase regulatory subunit alpha isoform X3 [K02649]
- PLCG2 (101122126): 1-phosphatidylinositol 4,5-bisphosphate phosphodiesterase gamma-2 isoform X1 [K05859; EC 3.1.4.11]
- PRKCZ (101122295): protein kinase C zeta type isoform X1 [K18952; EC 2.7.11.13]
- STAT5B (101122961): signal transducer and activator of transcription 5B isoform X1 [K11224]
- MAPK3 (101123008): mitogen-activated protein kinase 3 [K04371; EC 2.7.11.24]
- PIK3R3 (101123247): phosphatidylinositol 3-kinase regulatory subunit gamma isoform X1 [K02649]
- 114108599: cell division control protein 42 homolog [K04393]
- 114114919: GTPase HRas-like [K02833]
- CASP3 (443031): caspase-3 isoform X1 [K02187; EC 3.4.22.56]
- ICAM1 (443045): intercellular adhesion molecule 1 precursor [K06490]
- BAX (443059): apoptosis regulator BAX isoform X1 [K02159]
- NOS3 (443077): nitric oxide synthase 3 isoform X1 [K13242; EC 1.14.13.39]
- VEGFA (443103): vascular endothelial growth factor A precursor [K05448]
- AGTR1 (443107): type-1 angiotensin II receptor [K04166]
- MMP2 (443115): 72 kDa type IV collagenase precursor [K01398; EC 3.4.24.24]
- SELE (443127): E-selectin [K06494]
- SMAD3 (443169): mothers against decapentaplegic homolog 3 isoform X1 [K23605]
- SMAD4 (443171): mothers against decapentaplegic homolog 4 [K04501]
- JUN (443219): transcription factor Jun [K04448]
- IL1A (443404): interleukin-1 alpha precursor [K04383]
- IL6 (443406): interleukin-6 precursor [K05405]
- TGFB1 (443417): transforming growth factor beta-1 proprotein precursor [K13375]
- CXCL8 (443418): interleukin-8 precursor [K10030]
- STAT5A (443419): signal transducer and activator of transcription 5A [K11223]
- COL1A1 (443483): collagen alpha-1(I) chain [K06236]
- EDN1 (443498): endothelin-1 precursor [K16366]
- COL1A2 (443512): collagen alpha-2(I) chain [K06236]
- IL1B (443539): interleukin-1 beta precursor [K04519]
- TNF (443540): tumor necrosis factor [K03156]
- EGR1 (443547): early growth response protein 1 [K09203]
- TGFBR2 (494191): TGF-beta receptor type-2 isoform X2 [K04388; EC 2.7.11.30]
- TGFB2 (554322): transforming growth factor beta-2 proprotein isoform X2 [K13376]
- TGFB3 (554323): transforming growth factor beta-3 proprotein [K13377]
- TGFBR1 (554326): TGF-beta receptor type-1 isoform X2 [K04674; EC 2.7.11.30]

Compounds on the reference map, across all species
D-Glucose; Calcium cation; Diacylglycerol; N-Acylsphingosine; D-myo-Inositol 1,4,5-trisphosphate; [Protein]-N(epsilon)-(carboxymethyl)lysine; [Protein]-N(epsilon)-(carboxyethyl)lysine; [Protein]-pyrraline; [Protein]-pentosidine

Related pathways
- MAPK signaling pathway; Calcium signaling pathway; Cell cycle; PI3K-Akt signaling pathway; TGF-beta signaling pathway; Renin-angiotensin system; JAK-STAT signaling pathway

References
- Kanwar YS et al. A glimpse of various pathogenetic mechanisms of diabetic nephropathy. Annu Rev Pathol 6:395-423 (2011) doi:10.1146/annurev.pathol.4.110807.092150
- Yamagishi S. Role of advanced glycation end products (AGEs) and receptor for AGEs (RAGE) in vascular damage in diabetes. Exp Gerontol 46:217-24 (2011) doi:10.1016/j.exger.2010.11.007
- Roy B. Biomolecular basis of the role of diabetes mellitus in osteoporosis and bone fractures. World J Diabetes 4:101-13 (2013) doi:10.4239/wjd.v4.i4.101
- Hegab Z et al. Role of advanced glycation end products in cardiovascular disease. World J Cardiol 4:90-102 (2012) doi:10.4330/wjc.v4.i4.90
- Calcutt NA et al. Therapies for hyperglycaemia-induced diabetic complications: from animal models to clinical trials. Nat Rev Drug Discov 8:417-29 (2009) doi:10.1038/nrd2476
- Huang JS et al. Role of receptor for advanced glycation end-product (RAGE) and the JAK/STAT-signaling pathway in AGE-induced collagen production in NRK-49F cells.
- Meloche J et al. RAGE-dependent activation of the oncoprotein Pim1 plays a critical role in systemic vascular remodeling processes. Arterioscler Thromb Vasc Biol 31:2114-24 (2011) doi:10.1161/ATVBAHA.111.230573
- Guh JY et al. Advanced glycation end product-induced proliferation in NRK-49F cells is dependent on the JAK2/STAT5 pathway and cyclin D1. Am J Kidney Dis 38:1096-104 (2001) doi:10.1053/ajkd.2001.28616
- Goldin A et al. Advanced glycation end products: sparking the development of diabetic vascular injury. Circulation 114:597-605 (2006) doi:10.1161/CIRCULATIONAHA.106.621854
- Zong H et al. AGEs, RAGE, and diabetic retinopathy. Curr Diab Rep 11:244-52 (2011) doi:10.1007/s11892-011-0198-7
- Yamagishi S et al. Role of advanced glycation end products (AGEs) and oxidative stress in vascular complications in diabetes. Biochim Biophys Acta 1820:663-71 (2012) doi:10.1016/j.bbagen.2011.03.014
- Shi L et al. Advanced glycation end products induce human corneal epithelial cells apoptosis through generation of reactive oxygen species and activation of JNK and p38 MAPK pathways. PLoS One 8:e66781 (2013) doi:10.1371/journal.pone.0066781
- Alikhani M et al. Advanced glycation end products induce apoptosis in fibroblasts through activation of ROS, MAP kinases, and the FOXO1 transcription factor. Am J Physiol Cell Physiol 292:C850-6 (2007) doi:10.1152/ajpcell.00356.2006
- Alikhani M et al. FOXO1 plays an essential role in apoptosis of retinal pericytes. Mol Vis 16:408-15 (2010)
- Sheikpranbabu S et al. Pigment epithelium-derived factor inhibits advanced glycation end products-induced retinal vascular permeability. Biochimie 92:1040-51 (2010) doi:10.1016/j.biochi.2010.05.004
- Hudson BI et al. Interaction of the RAGE cytoplasmic domain with diaphanous-1 is required for ligand-stimulated cellular migration through activation of Rac1 and Cdc42. J Biol Chem 283:34457-68 (2008) doi:10.1074/jbc.M801465200
- Yeh CH et al. Requirement for p38 and p44/p42 mitogen-activated protein kinases in RAGE-mediated nuclear factor-kappaB transcriptional activation and cytokine secretion. Diabetes 50:1495-504 (2001) doi:10.2337/diabetes.50.6.1495
- Li JH et al. Advanced glycation end products activate Smad signaling via TGF-beta-dependent and independent mechanisms: implications for diabetic renal and vascular disease. FASEB J 18:176-8 (2004) doi:10.1096/fj.02-1117fje
- Chang JS et al. Oxygen deprivation triggers upregulation of early growth response-1 by the receptor for advanced glycation end products. Circ Res 102:905-13 (2008) doi:10.1161/CIRCRESAHA.107.165308
- Fukami K et al. AGEs activate mesangial TGF-beta-Smad signaling via an angiotensin II type I receptor interaction. Kidney Int 66:2137-47 (2004) doi:10.1111/j.1523-1755.2004.66004.x
